Protein lipoylation via endogenous pathway in Zasmidium cellare ATCC 36951

Class: Protein modification. Proteins placed by automatic annotation (unreviewed entries).

Sub-pathway: protein N(6)-(lipoyl)lysine from octanoyl-[acyl-carrier-protein]
Step 1 of 2: lipoyl(octanoyl) transferase (EC 2.3.1.181). Genes: M409DRAFT_71449 (A0A6A6BVM0)
  octanoyl-[ACP] + L-lysyl-[protein] = N(6)-octanoyl-L-lysyl-[protein] + holo-[ACP] + H(+) [RHEA:17665]
Step 2 of 2: lipoyl synthase (EC 2.8.1.8). Genes: M409DRAFT_68737 (A0A6A6CCD5)
  [[Fe-S] cluster scaffold protein carrying a second [4Fe-4S](2+) cluster] + N(6)-octanoyl-L-lysyl-[protein] + 2 oxidized [2Fe-2S]-[ferredoxin] + 2 S-adenosyl-L-methionine + 4 H(+) = [[Fe-S] cluster scaffold protein] + N(6)-[(R)-dihydrolipoyl]-L-lysyl-[protein] + 4 Fe(3+) + 2 hydrogen sulfide + 2 5'-deoxyadenosine + 2 L-methionine + 2 reduced [2Fe-2S]-[ferredoxin] [RHEA:16585]
